# RNA processing > organelle machinery > pre-mRNA splicing > plastidial RNA splicing > group-II intron splicing > RNA helicase (ISE2)

Organism: Zostera marina
Source: MapMan bin assignment (PLAZA 5.0)

Genes assigned to this bin (1):
- Zosma03g05200

Identifier: 16.11.4.1.1.3
Parent bin: RNA processing > organelle machinery > pre-mRNA splicing > plastidial RNA splicing > group-II intron splicing
